Protein homeostasis > ubiquitin-proteasome system > N-degron pathways > Arg/N-degron pathway > Arg/N-recognin activities > type-I-residues E3 ubiquitin ligase (PRT6)
Trifolium pratense, MapMan bin assignment (PLAZA 5.0)

Identifier: 19.2.1.2.2.1
Parent bin: Protein homeostasis > ubiquitin-proteasome system > N-degron pathways > Arg/N-degron pathway > Arg/N-recognin activities

Genes assigned to this bin (1):
- TPR.G23256
